Anther and pollen development

Organism: Medicago truncatula
Source: Plant Reactome R-MTR-8986768; GO: anther development (GO:0048653)

Inferred computationally, by protein orthology, from the curated rice pathway; names of forms and residue numbers follow that pathway's proteins.

Part of: Reproductive structure development

Steps (the source gives no order):

(1) Localization of CP1
Outputs: LOC25485433
Compartment: extracellular region

(2) Localization of DEX1
Outputs: LOC11419198
Compartment: endoplasmic reticulum membrane

(3) Localization of DPW
Outputs: LOC25483583
Compartment: plastid

Participating genes (3): LOC11419198, LOC25483583, LOC25485433